Propanoate degradation in Micromonospora sagamiensis

Class: Organic acid metabolism. Proteins placed by automatic annotation (unreviewed entries).

Member: aconitate hydratase (EC 4.2.1.3). Genes: JD81_01861 (A0A562WEQ3)
  citrate = D-threo-isocitrate [RHEA:10336]
Member: 3-isopropylmalate dehydratase (EC 4.2.1.33). Genes: leuC (JD81_04341, A0A562WKQ9)
  (2R,3S)-3-isopropylmalate = (2S)-2-isopropylmalate [RHEA:32287]
